One subsystem of Path2Models BMID000000141354, a genome-scale metabolic model of Drosophila pseudoobscura pseudoobscura: 4 reactions and 5 genes.
The model assigns no subsystems; reactions are grouped by the KEGG pathway of their KEGG reaction, so a group may be only a fragment of its pathway. Arrows are two-way because the pipeline did not curate directions.

reaction | equation | compartment | EC | gene rule | PMID
L-Glutamine amidohydrolase | H2O + L-glutamine zwitterion ⇌ NH4(+) + L-glutamate | intracellular | 1.4.1.13, 1.4.7.1, 3.5.1.2, 3.5.1.38, 4.3.3.6, 6.3.5.4, 6.3.5.5 | Dpse_GA21309 or Dpse_GA14508 or Dpse_GA15446 | -
L-glutamate:NAD+ oxidoreductase (deaminating) | H2O + NAD(+) + L-glutamate ⇌ H(+) + NADH(2-) + NH4(+) + 2-oxoglutarate | intracellular | 1.4.1.2, 1.4.1.3, 1.4.1.4 | Dpse_GA18802 or Dpse_GA21956 | -
L-Glutamate:NADP+ oxidoreductase (deaminating) | H2O + NADP(+) + L-glutamate ⇌ H(+) + NH4(+) + 2-oxoglutarate + NADPH | intracellular | 1.4.1.13, 1.4.1.2, 1.4.1.3, 1.4.1.4 | Dpse_GA18802 or Dpse_GA21956 | -
D-Glutamine amidohydrolase | NH4(+) + D-glutamate ⇌ D-glutamine + H2O | intracellular | 3.5.1.2, 3.5.1.35, 3.5.1.38 | Dpse_GA21309 | -

Genes: Dpse_GA18802, Dpse_GA21956, Dpse_GA21309, Dpse_GA14508, Dpse_GA15446

Subsystem: D-Glutamine and D-glutamate metabolism